# Amino sugar and nucleotide sugar metabolism - Paraburkholderia acidisoli
KEGG pathway pacs00520
Organism: Paraburkholderia acidisoli (Prokaryotes > Bacteria > Betaproteobacteria > Paraburkholderia)
Projected from a reference pathway through KEGG orthologs, so not all of it need apply to this organism.
Class: Metabolism > Glycan biosynthesis and metabolism

[UDP-MurNAc biosynthesis, Fru-6P => UDP-MurNAc (module M00995, complete in this genome)]
1. D-Fructose 6-phosphate => D-Glucosamine 6-phosphate. L-Glutamine + D-Fructose 6-phosphate <=> L-Glutamate + D-Glucosamine 6-phosphate (R00768, EC 2.6.1.16). Catalysed by glutamine---fructose-6-phosphate transaminase (isomerizing): FAZ98_01310, glmS (FAZ98_13235).
2. D-Glucosamine 6-phosphate <=> alpha-D-Glucosamine 1-phosphate. alpha-D-Glucosamine 1-phosphate <=> D-Glucosamine 6-phosphate (R02060, EC 5.4.2.10). Catalysed by phosphoglucosamine mutase: glmM (FAZ98_09025).
3. alpha-D-Glucosamine 1-phosphate => N-Acetyl-alpha-D-glucosamine 1-phosphate. Acetyl-CoA + alpha-D-Glucosamine 1-phosphate <=> CoA + N-Acetyl-alpha-D-glucosamine 1-phosphate (R05332, EC 2.3.1.157). Catalysed by bifunctional UDP-N-acetylglucosamine pyrophosphorylase / glucosamine-1-phosphate N-acetyltransferase: glmU (FAZ98_13240).
4. N-Acetyl-alpha-D-glucosamine 1-phosphate => UDP-N-acetyl-alpha-D-glucosamine. UTP + N-Acetyl-alpha-D-glucosamine 1-phosphate <=> Diphosphate + UDP-N-acetyl-alpha-D-glucosamine (R00416, EC 2.7.7.23). Catalysed by bifunctional UDP-N-acetylglucosamine pyrophosphorylase / glucosamine-1-phosphate N-acetyltransferase: glmU.
5. UDP-N-acetyl-alpha-D-glucosamine => UDP-N-acetyl-3-(1-carboxyvinyl)-D-glucosamine. Phosphoenolpyruvate + UDP-N-acetyl-alpha-D-glucosamine <=> UDP-N-acetyl-3-(1-carboxyvinyl)-D-glucosamine + Orthophosphate (R00660, EC 2.5.1.7). Catalysed by UDP-N-acetylglucosamine 1-carboxyvinyltransferase: murA (FAZ98_12580).
6. UDP-N-acetyl-3-(1-carboxyvinyl)-D-glucosamine => UDP-N-acetylmuramate. UDP-N-acetylmuramate + NAD+ <=> UDP-N-acetyl-3-(1-carboxyvinyl)-D-glucosamine + NADH + H+ (R03191, EC 1.3.1.98). Catalysed by UDP-N-acetylmuramate dehydrogenase: murB (FAZ98_02680). Alternatively: UDP-N-acetylmuramate + NADP+ <=> UDP-N-acetyl-3-(1-carboxyvinyl)-D-glucosamine + NADPH + H+ (R03192, EC 1.3.1.98). Catalysed by UDP-N-acetylmuramate dehydrogenase: murB.

[UDP-Glc biosynthesis, Glc => UDP-Glc (module M00549, complete in this genome)]
1. alpha-D-Glucose => alpha-D-Glucose 6-phosphate. ATP + alpha-D-Glucose <=> ADP + alpha-D-Glucose 6-phosphate (R01786, EC 2.7.1.2). Catalysed by glucokinase: FAZ98_10255. Alternatively: Polyphosphate + alpha-D-Glucose <=> Polyphosphate + alpha-D-Glucose 6-phosphate (R02189, EC 2.7.1.63). Catalysed by polyphosphate glucokinase: FAZ98_21555.
2. alpha-D-Glucose 6-phosphate <=> D-Glucose 1-phosphate. D-Glucose 1-phosphate <=> alpha-D-Glucose 6-phosphate (R00959, EC 5.4.2.2). Catalysed by phosphomannomutase / phosphoglucomutase: FAZ98_03205.
3. D-Glucose 1-phosphate <=> UDP-glucose. UTP + D-Glucose 1-phosphate <=> Diphosphate + UDP-glucose (R00289, EC 2.7.7.9). Catalysed by UTP--glucose-1-phosphate uridylyltransferase: galU (FAZ98_02250), galU (FAZ98_04925), galU (FAZ98_16945).

[UDP-MurNAc biosynthesis, anhMurNAc => UDP-MurNAc (module M00996, complete in this genome)]
1. 1,6-Anhydro-N-acetyl-beta-muramate => N-Acetylmuramic acid 6-phosphate. ATP + 1,6-Anhydro-N-acetyl-beta-muramate + H2O <=> ADP + N-Acetylmuramic acid 6-phosphate (R12755, EC 2.7.1.170). Catalysed by anhydro-N-acetylmuramic acid kinase: FAZ98_01985.
2. N-Acetylmuramic acid 6-phosphate => N-Acetylmuramate. N-Acetylmuramic acid 6-phosphate + H2O <=> N-Acetylmuramate + Orthophosphate (R11785, EC 3.1.3.105). Catalysed by N-acetyl-D-muramate 6-phosphate phosphatase: gph (FAZ98_09850).
3. N-Acetylmuramate => N-Acetylmuramic acid alpha-1-phosphate. N-Acetylmuramate + ATP <=> N-Acetylmuramic acid alpha-1-phosphate + ADP (R11024, EC 2.7.1.221). Catalysed by N-acetylmuramate 1-kinase: FAZ98_11615.
4. N-Acetylmuramic acid alpha-1-phosphate => UDP-N-acetylmuramate. N-Acetylmuramic acid alpha-1-phosphate + UTP <=> UDP-N-acetylmuramate + Diphosphate (R11025, EC 2.7.7.99). Catalysed by N-acetyl-alpha-D-muramate 1-phosphate uridylyltransferase: FAZ98_11620.

[GDP-Man biosynthesis, Fru-6P => GDP-Man (module M01000, complete in this genome)]
1. D-Fructose 6-phosphate <=> D-Mannose 6-phosphate. D-Mannose 6-phosphate <=> D-Fructose 6-phosphate (R00772, EC 5.3.1.8). Catalysed by mannose-1-phosphate guanylyltransferase / mannose-6-phosphate isomerase: FAZ98_02270, FAZ98_02605, FAZ98_17040.
2. D-Mannose 6-phosphate <=> D-Mannose 1-phosphate (R01818, EC 5.4.2.8). Catalysed by phosphomannomutase / phosphoglucomutase: FAZ98_03205.
3. D-Mannose 1-phosphate <=> GDP-mannose. GTP + D-Mannose 1-phosphate <=> Diphosphate + GDP-mannose (R00885, EC 2.7.7.13). Catalysed by mannose-1-phosphate guanylyltransferase / mannose-6-phosphate isomerase: FAZ98_02270, FAZ98_02605, FAZ98_17040.

[Further reactions]
* UDP-glucose => UDP-glucuronate. UDP-glucose + H2O + 2 NAD+ <=> UDP-glucuronate + 2 NADH + 2 H+ (R00286, EC 1.1.1.22). Catalysed by UDPglucose 6-dehydrogenase: FAZ98_09775, FAZ98_17030.
* UDP-glucose <=> UDP-alpha-D-galactose (R00291, EC 5.1.3.2). Catalysed by UDP-glucose 4-epimerase: FAZ98_03105, galE (FAZ98_03145).
* UDP-N-acetyl-alpha-D-glucosamine <=> UDP-N-acetyl-D-mannosamine (R00420, EC 5.1.3.14). Catalysed by UDP-N-acetylglucosamine 2-epimerase (non-hydrolysing): FAZ98_11555, FAZ98_26855.
* N-Acetyl-D-glucosamine 6-phosphate => D-Glucosamine 6-phosphate. N-Acetyl-D-glucosamine 6-phosphate + H2O <=> D-Glucosamine 6-phosphate + Acetate (R02059, EC 3.5.1.25). Catalysed by N-acetylglucosamine-6-phosphate deacetylase: nagA (FAZ98_01305).
* N-Acetyl-D-glucosamine => N-Acetyl-D-glucosamine 6-phosphate. Protein N(pi)-phospho-L-histidine + N-Acetyl-D-glucosamine <=> Protein histidine + N-Acetyl-D-glucosamine 6-phosphate (R05199, EC 2.7.1.193). Catalysed by N-acetylglucosamine PTS system EIICBA or EIICB component: FAZ98_01320.
* N-Acetyl-D-glucosamine => N-Acetyl-alpha-D-glucosamine 1-phosphate. N-Acetyl-D-glucosamine + ATP <=> N-Acetyl-alpha-D-glucosamine 1-phosphate + ADP (R08968, EC 2.7.1.162, 2.7.1.-). Catalysed by N-acetylmuramate 1-kinase: FAZ98_11615.
* D-Glucosamine => D-Glucosamine 6-phosphate. ATP + D-Glucosamine <=> ADP + D-Glucosamine 6-phosphate (R01961, EC 2.7.1.8). Catalysed by glucosamine kinase: FAZ98_13735.
* Chitobiose => N-Acetyl-D-glucosamine. Chitobiose + H2O <=> 2 N-Acetyl-D-glucosamine (R00022, EC 3.2.1.52). Catalysed by beta-N-acetylhexosaminidase: nagZ (FAZ98_09260).
* alpha-D-Glucose 6-phosphate <=> beta-D-Fructose 6-phosphate (R02740, EC 5.3.1.9). Catalysed by glucose-6-phosphate isomerase: FAZ98_07055; glucose-6-phosphate isomerase, archaeal: FAZ98_16000.
* alpha-D-Glucose 6-phosphate <=> D-Fructose 6-phosphate (R13199, EC 5.3.1.9). Catalysed by glucose-6-phosphate isomerase: FAZ98_07055; glucose-6-phosphate isomerase, archaeal: FAZ98_16000.
* D-Glucose 1-phosphate <=> ADP-glucose. ATP + D-Glucose 1-phosphate <=> Diphosphate + ADP-glucose (R00948, EC 2.7.7.27). Catalysed by glucose-1-phosphate adenylyltransferase: glgC (FAZ98_08530).
* D-Glucose 1-phosphate => dTDP-glucose. dTTP + D-Glucose 1-phosphate <=> Diphosphate + dTDP-glucose (R02328, EC 2.7.7.24). Catalysed by glucose-1-phosphate thymidylyltransferase: rfbA (FAZ98_03025).
* D-Mannose => D-Mannose 6-phosphate. Protein N(pi)-phospho-L-histidine + D-Mannose <=> Protein histidine + D-Mannose 6-phosphate (R02630, EC 2.7.1.191). Catalysed by mannose PTS system EIIA component: FAZ98_01160.
* D-Fructose => D-Fructose 6-phosphate. ATP + D-Fructose <=> ADP + D-Fructose 6-phosphate (R00760, EC 2.7.1.4). Catalysed by fructokinase: FAZ98_00770.

[Modules complete in this genome]
* UDP-Glc biosynthesis, Glc => UDP-Glc (M00549)
* UDP-GlcNAc biosynthesis, prokaryotes, Fru-6P => UDP-GlcNAc (M00909)
* UDP-MurNAc biosynthesis, Fru-6P => UDP-MurNAc (M00995)
* UDP-MurNAc biosynthesis, anhMurNAc => UDP-MurNAc (M00996)
* GDP-Man biosynthesis, Fru-6P => GDP-Man (M01000)
